Folate biosynthesis in Eikenella corrodens KCOM 3110

Genome GCF_003990355.1 (Betaproteobacteria); 7 of 9 orthologous groups present.

- FolE2, GTP cyclohydrolase II (COG1469; EC 3.5.4.16): ELB75_RS05740 (WP_126983100.1, 260 aa)
  GTP + H2O = 7,8-dihydroneopterin 3'-triphosphate + formate + H(+)
- NIF3, GTP cyclohydrolase II (COG0327; EC 3.5.4.16): ELB75_RS06905 (WP_126983298.1, 249 aa)
  GTP + H2O = 7,8-dihydroneopterin 3'-triphosphate + formate + H(+)
- FolB, Dihydroneopterin aldolase (COG1539; EC 4.1.2.25): ELB75_RS04665 (WP_126982927.1, 121 aa)
  7,8-dihydroneopterin = 6-hydroxymethyl-7,8-dihydropterin + glycolaldehyde
- FolK, 7,8-dihydro-6-hydroxymethylpterin-pyrophosphokinase (COG0801; EC 2.7.6.3): ELB75_RS04880 (WP_126982962.1, 164 aa)
  6-hydroxymethyl-7,8-dihydropterin + ATP = (7,8-dihydropterin-6-yl)methyl diphosphate + AMP + H(+)
- FolP, Dihydropteroate synthase (COG0294; EC 2.5.1.15): ELB75_RS10490 (WP_126983858.1, 280 aa)
  (7,8-dihydropterin-6-yl)methyl diphosphate + 4-aminobenzoate = 7,8-dihydropteroate + diphosphate
- FolC, Folylpolyglutamate synthase/Dihydrofolate synthase (COG0285; EC 6.3.2.12;EC 6.3.2.17): ELB75_RS04615 (WP_126982918.1, 435 aa)
  7,8-dihydropteroate + L-glutamate + ATP = 7,8-dihydrofolate + ADP + phosphate + H(+); (6S)-5,6,7,8-tetrahydrofolyl-(gamma-L-Glu)(n) + L-glutamate + ATP = (6S)-5,6,7,8-tetrahydrofolyl-(gamma-L-Glu)(n+1) + ADP + phosphate + H(+)
- FolA, Dihydrofolate reductase (COG0262; EC 1.5.1.3): ELB75_RS09385 (WP_126983690.1, 166 aa)
  (6S)-5,6,7,8-tetrahydrofolate + NADP(+) = 7,8-dihydrofolate + NADPH + H(+)
Not found in this genome: FolE (COG0302), PhoA (COG1785)
